L-valine degradation I

Organism: Arabidopsis thaliana Ler
Source: LerCyc enzyme list, placed on PMN pathways by enzyme name (computationally predicted pathway/genome database)

Reaction steps:
1. L-valine + 2-oxoglutarate <=> L-glutamate + 3-methyl-2-oxobutanoate (EC 2.6.1.42; BRANCHED-CHAINAMINOTRANSFERVAL-RXN)
   no enzyme is linked to this step in the database
2. 3-methyl-2-oxobutanoate + coenzyme A + NAD+ => isobutanoyl-CoA + CO2 + NADH (EC 1.2.1.25; 1.2.1.25-RXN)
   no enzyme is linked to this step in the database
3. isobutanoyl-CoA + an oxidized electron-transfer flavoprotein + H+ => methylacrylyl-CoA + a reduced electron-transfer flavoprotein (EC 1.3.8.5; MEPROPCOA-FAD-RXN)
   no enzyme is linked to this step in the database
4. methylacrylyl-CoA + H2O => (S)-3-hydroxy-isobutanoyl-CoA (EC 4.2.1.17; METHYLACYLYLCOA-HYDROXY-RXN)
   no enzyme is linked to this step in the database
5. (S)-3-hydroxy-isobutanoyl-CoA + H2O => (S)-3-hydroxy-isobutanoate + H+ + coenzyme A (EC 3.1.2.4; 3-HYDROXYISOBUTYRYL-COA-HYDROLASE-RXN)
   enzyme: 3-hydroxyisobutyryl-CoA hydrolase, encoded by GENE-AXX17_AT4G36420, GENE-AXX17_AT3G26350, GENE-AXX17_AT2G26760, GENE-AXX17_AT4G15150, GENE-AXX17_AT2G26770, GENE-AXX17_AT5G65840, GENE-AXX17_AT3G54900, GENE-AXX17_AT1G06180
6. (S)-3-hydroxy-isobutanoate + NAD+ => H+ + NADH + (S)-methylmalonate-semialdehyde (EC 1.1.1.31; 3-HYDROXYISOBUTYRATE-DEHYDROGENASE-RXN)
   enzyme: 3-hydroxyisobutyrate dehydrogenase, encoded by GENE-AXX17_AT4G24260
7. (S)-methylmalonate-semialdehyde + coenzyme A + NAD+ + H2O => propanoyl-CoA + hydrogen carbonate + NADH + H+ (EC 1.2.1.27; RXN-11213)
   enzyme: methylmalonate-semialdehyde dehydrogenase, encoded by GENE-AXX17_AT2G09270
8. L-glutamate + (S)-methylmalonate-semialdehyde <=> 2-oxoglutarate + (S)-3-amino-2-methylpropanoate (EC 2.6.1.22; 2.6.1.22-RXN)
   no enzyme is linked to this step in the database
   follows step 6

Genes (10): GENE-AXX17_AT4G36420, GENE-AXX17_AT3G26350, GENE-AXX17_AT2G26760, GENE-AXX17_AT4G15150, GENE-AXX17_AT2G26770, GENE-AXX17_AT5G65840, GENE-AXX17_AT3G54900, GENE-AXX17_AT1G06180, GENE-AXX17_AT4G24260, GENE-AXX17_AT2G09270

Identifier: VALDEG-PWY
Pathway class: L-valine Degradation
Linked pathways: 3-methyl-2-oxobutanoate -> phosphopantothenate biosynthesis I
Evidence in the reference record: computational

Summary (from the reference record of this pathway):
In plants the branched-chain amino acids, leucine, isoleucine and valine, can be broken down. The end products of the catabolic pathways, acetyl-CoA, propionyl-CoA and acetoacetate, enter the TCA cycle to generate energy. The branched-chain amino acids promote their own degradations, but only during seed germination, senescence, or under sugar starvation. It suggests the degradation pathways provide alternative carbon sources for the plant during severe conditions. In addition, the branched-chain amino acids and their derived alpha-keto acids are cytotoxic. Thus the degradation pathways may be an important detoxification mechanism to prevent their build-up. Degradation of the three branched-chain amino acids shares the same enzymes for the initial steps. All the Arabidopsis enzymes for leucine degradation have been detected in mitochondria[PMID 14764908], suggesting a mitochondrial location of the pathway. A few later step enzymes for isoleucine and valine degradation were not detected in this organelle. Rather, they were found in peroxisomes. It is possible that the degradation of isoleucine and valine spans mitochondria and peroxisomes in Arabidopsis[PMID 14764908]. In some other plants including mung bean and sunflower, isolated peroxisomes can convert labeled branched-chain amino acids to propionyl- and acetyl-CoAs. It indicates peroxisomes could be the sole location of branched-chain amino acid degradation pathways in certain species[PMID 16666252, 16667190].
